2259134.3 (emmamglass/PATHGENN): Chlorocyclohexane and chlorobenzene degradation
Organism: Sutterella megalosphaeroides
10 reactions and 4 genes.
The model file names no subsystems; reactions are grouped by the subsystem or pathway that their identifiers have in BiGG, VMH, KEGG or MetaCyc, so a group may be only a fragment of its pathway.
Identifiers like lgl:AO203_08880 are KEGG genes, often of other species, which seem to stand in for this genome's matching genes.

reaction | equation | compartment | EC | gene rule | PMID
4-carboxymethylenebut-2-en-4-olide lactonohydrolase | trans-4-Carboxymethylenebut-2-en-4-olide + H2O ⇌ Maleylacetate + H+ | cytosol | 3.1.1.45 | lgl:AO203_08880 | -
4-Carboxymethylenebut-2-en-4-olide lactonohydrolase | 4-Carboxymethylenebut-2-en-4-olide + H2O ⇌ H+ + Maleylacetate | cytosol | 3.1.1.45 | lgl:AO203_08880 | -
4-carboxymethylenebut-2-en-4-olide lactonohydrolase | 2,5-Dichloro-carboxymethylenebut-2-en-4-olide + H2O → 2,5-Dichloro-4-oxohex-2-enedioate + H+ | cytosol | 3.1.1.45 | lgl:AO203_08880 | -
2,3,5-trichlorodienelactone lactonohydrolase | 2,3,5-Trichlorodienelactone + H2O → 2,3,5-Trichloromaleylacetate + H+ | cytosol | 3.1.1.45 | lgl:AO203_08880 | -
Protoanemonin lactonohydrolase | Protoanemonin + H2O ⇌ cis-Acetylacrylate + H+ | cytosol | 3.1.1.45 | lgl:AO203_08880 | -
Chloroacetic acid halidohydrolase | Chloroacetic acid + H2O ⇌ Cl- + Glycolate + H+ | cytosol | 3.8.1.2, 3.8.1.3 | sutt:SUTMEG_02510 or mhey:H2LOC_016615 | -
LINB2-RXN | 2,4,5-Trichloro-2,5-cyclohexadiene-1-ol + H2O ⇌ 2,5-Dichloro-2,5-cyclohexadiene-1,4-diol + H+ + Cl- | cytosol | 3.8.1.5 | dia:Dtpsy_1592 | -
1,3,4,6-Tetrachloro-1,4-cyclohexadiene chlorohydrolase | 1,3,4,6-Tetrachloro-1,4-cyclohexadiene + H2O ⇌ H+ + Cl- + 2,4,5-Trichloro-2,5-cyclohexadiene-1-ol | cytosol | 3.8.1.5 | dia:Dtpsy_1592 | -
beta-hexachlorocyclohexane halidohydrolase | beta-BHC + H2O ⇌ beta-2,3,4,5,6-Pentachlorocyclohexanol + H+ + Cl- | cytosol | 3.8.1.5 | dia:Dtpsy_1592 | -
beta-2,3,4,5,6-Pentachlorocyclohexanol halidohydrolase | H2O + beta-2,3,4,5,6-Pentachlorocyclohexanol ⇌ beta-2,3,5,6-Tetrachloro-1,4-cyclohexanediol + H+ + Cl- | cytosol | 3.8.1.5 | dia:Dtpsy_1592 | -